Organism: Miscanthus sinensis
Source: MapMan bin assignment (PLAZA 5.0)

Genes assigned to this bin (2):
- Misin19G007200
- MisinT087200

MapMan bin: RNA processing > RNA surveillance > exosome complex > associated co-factor activities > Nuclear Exosome Targeting (NEXT) activation complex > RNA helicase component MTR4/HEN2
Identifier: 16.4.1.2.3.1
Parent bin: RNA processing > RNA surveillance > exosome complex > associated co-factor activities > Nuclear Exosome Targeting (NEXT) activation complex
